Organism: Medicago truncatula
Source: MtruncatulaCyc table of 20230103 (computationally predicted pathway/genome database)

Reactions in order:
1. β-D-fructofuranose 1,6-bisphosphate + H2O => β-D-fructofuranose 6-phosphate + phosphate (EC 3.1.3.11; location: periplasm (sensu Gram-negative Bacteria), cytosol)
   enzyme: fructose-1,6-bisphosphatase, encoded by MtrunA17_Chr1g0191411, MtrunA17_Chr2g0278581, MtrunA17_Chr4g0049821, MtrunA17_Chr6g0463901, MtrunA17_Chr7g0241071, MtrunA17_Chr7g0273211
   follows step 4
2. an [HPr protein]-Nπ-phospho-L-histidine [in] + D-glucopyranose [out] => D-glucopyranose 6-phosphate [in] + an [HPr]-L-histidine [in] (EC 2.7.1.199; location: inner membrane (sensu Gram-negative Bacteria))
   no enzyme is linked to this step in the database
3. α-D-glucose 6-phosphate <=> β-D-fructofuranose 6-phosphate (EC 5.3.1.9)
   enzyme: glucose-6-phosphate isomerase, encoded by MtrunA17_Chr5g0427231, MtrunA17_Chr6g0452201
4. ATP + β-D-fructofuranose 6-phosphate => H+ + ADP + β-D-fructofuranose 1,6-bisphosphate (EC 2.7.1.11)
   enzyme: 6-phosphofructokinase, encoded by MtrunA17_Chr1g0196891, MtrunA17_Chr2g0330871, MtrunA17_Chr3g0140611, MtrunA17_Chr4g0030501, MtrunA17_Chr4g0076591, MtrunA17_Chr5g0412481, MtrunA17_Chr6g0481671, MtrunA17_Chr6g0487421, MtrunA17_Chr8g0367681, MtrunA17_Chr8g0389631
   follows step 1
5. β-D-fructofuranose 1,6-bisphosphate <=> glycerone phosphate + D-glyceraldehyde 3-phosphate (EC 4.1.2.13)
   enzyme: fructose-bisphosphate aldolase, encoded by MtrunA17_Chr1g0179211, MtrunA17_Chr1g0208981, MtrunA17_Chr4g0028361, MtrunA17_Chr4g0035951, MtrunA17_Chr4g0035971, MtrunA17_Chr4g0035981, MtrunA17_Chr5g0429021, MtrunA17_Chr5g0429031, MtrunA17_Chr5g0429051, MtrunA17_Chr5g0447091, MtrunA17_Chr7g0265811, MtrunA17_Chr7g0265821
6. glycerone phosphate <=> D-glyceraldehyde 3-phosphate (EC 5.3.1.1)
   enzyme: triose-phosphate isomerase, encoded by MtrunA17_Chr2g0328161, MtrunA17_Chr7g0264951
7. D-glyceraldehyde 3-phosphate + phosphate + NAD+ <=> H+ + 3-phospho-D-glyceroyl phosphate + NADH (EC 1.2.1.12)
   enzyme: glyceraldehyde-3-phosphate dehydrogenase, encoded by MtrunA17_Chr2g0310421, MtrunA17_Chr2g0316821, MtrunA17_Chr3g0122971, MtrunA17_Chr4g0057861, MtrunA17_Chr6g0458861, MtrunA17_Chr8g0357071, MtrunA17_Chr8g0360951
   follows step 5
8. 3-phospho-D-glyceroyl phosphate + ADP <=> 3-phospho-D-glycerate + ATP (EC 2.7.2.3)
   enzyme: phosphoglycerate kinase, encoded by MtrunA17_Chr2g0310601, MtrunA17_Chr2g0310611, MtrunA17_Chr2g0310621, MtrunA17_Chr6g0457691
9. 3-phospho-D-glycerate <=> 2-phospho-D-glycerate (EC 5.4.2.11)
   enzyme: phosphoglycerate mutase, encoded by MtrunA17_Chr2g0291061, MtrunA17_Chr3g0115581, MtrunA17_Chr5g0448601, MtrunA17_Chr6g0461971, MtrunA17_Chr8g0382611
10. 3-phospho-D-glycerate <=> 2-phospho-D-glycerate (EC 5.4.2.12)
   enzyme: 2,3-bisphosphoglycerate-independent phosphoglycerate mutase, encoded by MtrunA17_Chr7g0221341, MtrunA17_Chr7g0245561
   follows step 8
11. 2-phospho-D-glycerate <=> phosphoenolpyruvate + H2O (EC 4.2.1.11)
   enzyme: enolase, encoded by MtrunA17_Chr2g0307671, MtrunA17_Chr5g0447301, MtrunA17_Chr5g0447311, MtrunA17_Chr6g0476311, MtrunA17_Chr7g0265741
   follows step 9
12. H+ + phosphoenolpyruvate + ADP => pyruvate + ATP (EC 2.7.1.40)
   enzyme: pyruvate kinase, encoded by MtrunA17_Chr1g0179541, MtrunA17_Chr1g0188101, MtrunA17_Chr1g0197911, MtrunA17_Chr1g0202291, MtrunA17_Chr1g0206791, MtrunA17_Chr4g0043301, MtrunA17_Chr4g0043311, MtrunA17_Chr5g0400361, MtrunA17_Chr6g0448901, MtrunA17_Chr6g0463101, MtrunA17_Chr7g0263711, MtrunA17_Chr7g0265591
   follows step 13
13. H2O + pyruvate + ATP <=> 2 H+ + phosphate + phosphoenolpyruvate + AMP (EC 2.7.9.2)
   no enzyme is linked to this step in the database

Genes (67): MtrunA17_Chr1g0191411, MtrunA17_Chr2g0278581, MtrunA17_Chr4g0049821, MtrunA17_Chr6g0463901, MtrunA17_Chr7g0241071, MtrunA17_Chr7g0273211, MtrunA17_Chr5g0427231, MtrunA17_Chr6g0452201, MtrunA17_Chr1g0196891, MtrunA17_Chr2g0330871, MtrunA17_Chr3g0140611, MtrunA17_Chr4g0030501, MtrunA17_Chr4g0076591, MtrunA17_Chr5g0412481, MtrunA17_Chr6g0481671, MtrunA17_Chr6g0487421, MtrunA17_Chr8g0367681, MtrunA17_Chr8g0389631, MtrunA17_Chr1g0179211, MtrunA17_Chr1g0208981, MtrunA17_Chr4g0028361, MtrunA17_Chr4g0035951, MtrunA17_Chr4g0035971, MtrunA17_Chr4g0035981, MtrunA17_Chr5g0429021, MtrunA17_Chr5g0429031, MtrunA17_Chr5g0429051, MtrunA17_Chr5g0447091, MtrunA17_Chr7g0265811, MtrunA17_Chr7g0265821, MtrunA17_Chr2g0328161, MtrunA17_Chr7g0264951, MtrunA17_Chr2g0310421, MtrunA17_Chr2g0316821, MtrunA17_Chr3g0122971, MtrunA17_Chr4g0057861, MtrunA17_Chr6g0458861, MtrunA17_Chr8g0357071, MtrunA17_Chr8g0360951, MtrunA17_Chr2g0310601, MtrunA17_Chr2g0310611, MtrunA17_Chr2g0310621, MtrunA17_Chr6g0457691, MtrunA17_Chr2g0291061, MtrunA17_Chr3g0115581, MtrunA17_Chr5g0448601, MtrunA17_Chr6g0461971, MtrunA17_Chr8g0382611, MtrunA17_Chr7g0221341, MtrunA17_Chr7g0245561, MtrunA17_Chr2g0307671, MtrunA17_Chr5g0447301, MtrunA17_Chr5g0447311, MtrunA17_Chr6g0476311, MtrunA17_Chr7g0265741, MtrunA17_Chr1g0179541, MtrunA17_Chr1g0188101, MtrunA17_Chr1g0197911, MtrunA17_Chr1g0202291, MtrunA17_Chr1g0206791, MtrunA17_Chr4g0043301, MtrunA17_Chr4g0043311, MtrunA17_Chr5g0400361, MtrunA17_Chr6g0448901, MtrunA17_Chr6g0463101, MtrunA17_Chr7g0263711, MtrunA17_Chr7g0265591

This is the pathway glycolysis I (from glucose 6-phosphate)

Identifier: GLYCOLYSIS
Synonyms: Embden-Meyerhof pathway; Embden-Meyerhof-Parnas pathway; EMP pathway; glycolysis (plastidic)
Pathway class: Glycolysis
Linked pathways: pyruvate -> pyruvate decarboxylation to acetyl CoA I -> Amino Acid Biosynthesis; 3-phospho-D-glycerate -> L-serine biosynthesis I; β-D-fructofuranose 6-phosphate -> D-allose degradation -> D-mannose degradation I -> D-sorbitol degradation II
Evidence in the reference record: experimental

Summary (from the reference record of this pathway):
General Information: The glycolysis pathway represented here is also known as the 'Embden-Meyerhof-Parnas pathway'. First identified in yeast cells and mammalian tissue, it is now also seen as the 'central' metabolic pathway in plants, and can be found, if at least in part, in all organisms. Glycolysis has evolved as a catabolic anaerobic pathway that fulfills two essential functions: i) it oxidizes hexoses to generate ATP, reductants and pyruvate, and ii) it is an amphibolic pathway (pathway that involves both catabolism and anabolism) because it can reversibly produce hexoses from various low-molecular weight molecules. The ultimate purpose of the pathway is to convert carbon in its reduced form in storage carbohydrates (e.g. glycogen, starch and simpler carbohydrates such as sucrose, D-glucose and D-galactose). In plants, glycolysis is the predominant pathway fueling respiration (see TCA cycle II (plants and fungi)) because, unlike animal mitochondria, plant mitochondria rarely respire fatty acids. In plants, this pathway occurs in two different subcellular locations: the cytosol and plastids, which are the sites of sucrose degradation III (sucrose invertase) and starch degradation I, respectively. Whereas the plastidic glycolysis pathway (this pathway) is identical to the conventional microbial glycolysis, the cytosolic pathway (see glycolysis IV (plant cytosol)) is slightly modified. These pathways can interact with one another though the action of highly selective transporters present in the inner plastid envelope. In chloroplasts in the dark, as well as in plastids of non-photosynthetic tissues, the primary function of glycolysis I (from glucose 6-phosphate) is the degradation of starch to generate carbon skeletons, reductants and ATP for anabolic pathways such as that of fatty acid biosynthesis initiation I via pyruvate decarboxylation to acetyl CoA. In the cytosol, the same products are generated from the degradation of sucrose via glycolysis IV (plant cytosol). In developing oil seeds, phosphoenoylpyruvate derived from glycolysis IV (plant cytosol) is transported from the cytosol to plastids, where it is further converted to pyruvate then acetyl-CoA to fuel fatty acid and oil biosynthesis[PMID 17892448, 17557808]. The pathway starts with β-D-glucose 6-phosphate, which is made available from a variety of sources (in the plant plastids, it results from starch degradation I). The first committed step of glycolysis is the reversible conversion of β-D-glucose 6-phosphate into β-D-fructofuranose 6-phosphate by an hexose phosphate isomerase, which changes the pyranose configuration of glucose into the furanose configuration of fructose. The second step is catalyzed by a phosphofructokinase in the presence of ATP; this step is irreversible (in the cytosol of plants, see sucrose degradation III (sucrose invertase), an alternative enzyme uses diphosphate instead of ATP). The third step is catalyzed by an aldolase which cleaves fructose 1,6-bisphosphate into interconvertable (they are keto-enol tautomers) two three-carbon fragments: D-glyceraldehyde 3-phosphate and dihydroxyacetone phosphate. The interconversion of these tautomers is facilitated by a triose phosphate isomerase. The following reaction, which adds one phosphate residue to D-glyceraldehyde 3-phosphate to form 1,3-bisphospho-D-glycerate, is freely reversible and requires NAD+ and phosphate. The next step releases one molecule of ATP during the conversion of 1,3-bisphospho-D-glycerate into 3-phospho-D-glycerate by a Mg2+-dependent glyceraldehyde-3-phosphate kinase. The next step requires little energy change and leads to the reversible transfer of a phosphate group from the 3- to the 2-hydroxyl group of glycerate, leading to the formation of 2-phospho-D-glycerate. The removal of a molecule of water by an enolase in the presence of Mg2+ converts 2-phospho-D-glycerate into phosphoenolpyruvate (PEP). The final step of glycolysis involves the ketolization of PEP to pyruvate by a pyruvate kinase, leading to the release of a molecule of ATP. Note on the sucrose-starch relationship: Sucrose and starch biosyntheses are compartmentalized. Sucrose is synthesized in the cytosol, whereas starch is produced in the plastids. The two metabolic route intersect however at the level of 3-phospho-D-glycerate, which can be translocated across the chloroplast membrane via a 3PGA/Pi translocator.
